methylgallate degradation in Oribacterium sp. NK2B42
Subsystem of Oribacterium_sp._NK2B42_[OrispNK2B42_FD]-draft (thh32/MiMiC2), a genome-scale metabolic model of Oribacterium sp. NK2B42. It holds 3 reactions and 2 genes.

- H+ + Oxaloacetate → CO2 + Pyruvate in the cytosol. oxaloacetate carboxy-lyase (pyruvate-forming) (EC 4.1.1.112, 4.1.1.3, 7.2.4.2), encoded by scaffold00013_15593_14181 or scaffold00027_28923_27763. KEGG R00217; MetaNetX MNXR102097.
- (2R)-2-hydroxy-4-oxopentanedioate ⇌ Glyoxalate + Pyruvate in the cytosol. D-4-Hydroxy-2-oxoglutarate glyoxylate-lyase (EC 4.1.1.112, 4.1.1.3, 7.2.4.2), encoded by scaffold00013_15593_14181.
- H+ + Methyloxaloacetate → CO2 + 2-Oxobutyrate in the cytosol. methyloxaloacetate carboxy-lyase (2-oxobutanoate-forming) (EC 4.1.1.112, 4.1.1.3, 7.2.4.2), encoded by scaffold00013_15593_14181. KEGG R00995; MetaNetX MNXR106780.